Clusters of the STRING functional association network
Organism: Bdellovibrio bacteriovorus HD100
Each line gives the genes, then the name.

cheA, cheW, cheB, cheA-2, mcp-4, cheW2, cheD, cheR, mcpA, mcp-5, mcp-6, BD_RS15295, cheB-2, cheR-2, cheA-3, cheW-2 -> Bacterial chemotaxis
cheA, cheW, cheB, cheA-2, cheW2, cheR, mcpA, cheB-2, cheR-2, cheA-3, cheW-2 -> CheW-like domain, and CheB methylesterase
cheA-2, cheB-2, cheR-2, cheA-3, cheW-2 -> CheW-like domain, and CheB methylesterase
rho, nusA, rpoC, rpoB, nusG -> Transcription termination, and RNA polymerase
cheY, cheX, cheY-2, cheY-3, cheY-4 -> CheY-P phosphatase CheX-like, and Bacterial chemotaxis
rpoN, atoC, pilS, pilR, flbD -> Sigma-54 interaction domain, conserved site, and RNA polymerase complex
BD_RS01065, BD_RS01385, BD_RS01390, BD_RS01395, BD_RS01400, pleD, BD_RS01715, BD_RS01970, torS, BD_RS02590, BD_RS02660, BD_RS02715, phoB, phoR, BD_RS05710, BD_RS06055, BD_RS06105, BD_RS06250, BD_RS06275, BD_RS06280, BD_RS06825, BD_RS06965, BD_RS07140, BD_RS07535, kdpA, kdpA-2, kdpD, kdpE, BD_RS08335, kdpD-2, BD_RS17970, rbsB-2, BD_RS09985, BD_RS10680, BD_RS11760, BD_RS11765, BD_RS11800, hik, BD_RS12420, BD_RS12990, BD_RS13010, hik-3, asgA, ragB, ragA, BD_RS15695, BD_RS15785, BD_RS15960, BD_RS15965, BD_RS15970, afsQ, BD_RS16150, BD_RS16520, BD_RS16690, BD_RS16695, BD_RS16700, BD_RS16825, BD_RS17150, BD_RS17155, BD_RS17280 -> His Kinase A (phosphoacceptor) domain, and Transcriptional regulatory protein WalR-like
BD_RS01065, BD_RS01385, BD_RS01390, BD_RS01395, BD_RS01400, pleD, BD_RS01715, BD_RS01970, torS, BD_RS02590, BD_RS02660, BD_RS02715, phoB, phoR, BD_RS05710, BD_RS06055, BD_RS06105, BD_RS06250, BD_RS06275, BD_RS06280, BD_RS06825, BD_RS06965, BD_RS07140, BD_RS07535, BD_RS08335, kdpD-2, BD_RS17970, rbsB-2, BD_RS09985, BD_RS10680, BD_RS11760, BD_RS11765, BD_RS11800, hik, BD_RS12420, BD_RS12990, BD_RS13010, hik-3, asgA, ragB, ragA, BD_RS15695, BD_RS15785, afsQ, BD_RS16150, BD_RS16520, BD_RS16690, BD_RS16695, BD_RS16700, BD_RS16825, BD_RS17150, BD_RS17155, BD_RS17280 -> His Kinase A (phosphoacceptor) domain, and Transcriptional regulatory protein WalR-like
BD_RS01065, pleD, BD_RS01715, BD_RS01970, torS, BD_RS02590, BD_RS02660, phoB, phoR, BD_RS05710, BD_RS06055, BD_RS06105, BD_RS06275, BD_RS06280, BD_RS06825, BD_RS06965, BD_RS07140, BD_RS07535, BD_RS08335, kdpD-2, BD_RS17970, BD_RS09985, BD_RS10680, BD_RS11760, BD_RS11765, BD_RS11800, hik, BD_RS12990, BD_RS13010, hik-3, asgA, ragB, ragA, BD_RS15695, BD_RS15785, afsQ, BD_RS16150, BD_RS16520, BD_RS16690, BD_RS16695, BD_RS16700, BD_RS16825, BD_RS17150, BD_RS17155, BD_RS17280 -> His Kinase A (phosphoacceptor) domain, and Transcriptional regulatory protein WalR-like
BD_RS01065, pleD, BD_RS01715, BD_RS01970, torS, BD_RS02590, BD_RS02660, phoB, phoR, BD_RS05710, BD_RS06055, BD_RS06275, BD_RS06280, BD_RS06825, BD_RS06965, BD_RS07140, BD_RS07535, BD_RS08335, kdpD-2, BD_RS17970, BD_RS09985, BD_RS10680, BD_RS11760, BD_RS11765, BD_RS11800, hik, BD_RS12990, BD_RS13010, hik-3, asgA, BD_RS15695, BD_RS15785, afsQ, BD_RS16150, BD_RS16520, BD_RS16690, BD_RS16695, BD_RS16700 -> His Kinase A (phosphoacceptor) domain, and Transcriptional regulatory protein WalR-like
BD_RS01065, pleD, BD_RS01715, torS, BD_RS02660, phoB, phoR, BD_RS05710, BD_RS06055, BD_RS06275, BD_RS06280, BD_RS06825, BD_RS06965, BD_RS07140, BD_RS07535, BD_RS08335, BD_RS17970, BD_RS10680, BD_RS11800, hik, BD_RS12990, BD_RS13010, hik-3, asgA, BD_RS15695, BD_RS15785, afsQ, BD_RS16150, BD_RS16520, BD_RS16690, BD_RS16695, BD_RS16700 -> His Kinase A (phosphoacceptor) domain, and Transcriptional regulatory protein WalR-like
BD_RS01065, pleD, torS, BD_RS02660, BD_RS06275, BD_RS06280, BD_RS06965, BD_RS07140, BD_RS07535, BD_RS08335, BD_RS17970, BD_RS10680, BD_RS11800, hik, BD_RS12990, BD_RS13010, hik-3, BD_RS15695, afsQ, BD_RS16150, BD_RS16520, BD_RS16690, BD_RS16695, BD_RS16700 -> Signal transduction histidine kinase, dimerisation/phosphoacceptor domain, and Diguanylate cyclase activity
pleD, torS, BD_RS06275, BD_RS06280, BD_RS06965, BD_RS07140, BD_RS07535, BD_RS08335, BD_RS10680, BD_RS11800, hik, BD_RS13010, hik-3, BD_RS15695, afsQ, BD_RS16150, BD_RS16520, BD_RS16690 -> Motif C-terminal to PAS motifs (likely to contribute to PAS structural domain), and MASE1
pleD, BD_RS06275, BD_RS06280, BD_RS06965, BD_RS07140, BD_RS07535, BD_RS08335, BD_RS10680, hik-3, BD_RS15695, BD_RS16520 -> PAS-associated, C-terminal, and MASE1
pleD, BD_RS06275, BD_RS06965, hik-3, BD_RS15695, BD_RS16520 -> Mixed, incl. PAC motif, and CHASE domain
BD_RS09765, BD_RS09775, BD_RS09785, BD_RS09790, BD_RS09795, lon -> Mixed, incl. Lon protease (S16) C-terminal proteolytic domain, and Helix_turn_helix, Lux Regulon
BD_RS03405, BD_RS06510, BD_RS08980, BD_RS11080, BD_RS17225 -> GGDEF domain, and HD-GYP domain
atpB, atpE/H, ppa-2, atpC, atpB-2, atpG, atpA, atpD, atpF, atpF-2 -> ATP synthesis
rsbU, BD_RS04120, bfr, BD_RS09640, BD_RS13815, BD_RS13895 -> Mixed, incl. PPM-type phosphatase-like domain, and STAS domain
Bd2401, BD_RS10995, BD_RS11000, rsbU-2, BD_RS11010 -> Mixed, incl. FecR protein, and Type II secretion system protein GspE, N-terminal superfamily
atpB, atpE/H, atpC, atpB-2, atpG -> ATP synthesis
BD_RS02780, BD_RS02795, BD_RS02800, BD_RS02805, BD_RS02810, BD_RS02820, BD_RS02825, BD_RS02830, rsmD, ppaT -> Mixed, incl. Spermidine synthase activity, and Coenzyme A biosynthesis
BD_RS02820, BD_RS02825, BD_RS02830, rsmD, ppaT -> Mixed, incl. Coenzyme A biosynthesis, and Methyltransferase small domain
BD_RS01190, prsA, nhaC, BD_RS01205, tsr -> Mixed, incl. Diol metabolic process, and PPIC-type PPIASE domain
BD_RS04965, mcp-2, BD_RS04980, BD_RS04985, BD_RS04990, mviN, BD_RS12310, Bd2693, bacA, BD_RS12320, BD_RS12325 -> Mostly uncharacterized, incl. Antibiotic resistance, and Peptidoglycan transport
mcp-2, BD_RS04980, BD_RS04985, BD_RS04990, mviN -> Mixed, incl. Peptidoglycan transport, and Double Cache domain 1
BD_RS12310, Bd2693, bacA, BD_RS12320, BD_RS12325 -> Mixed, incl. Antibiotic resistance, and Mechanosensitive ion channel MscS, transmembrane-2
BD_RS13945, BD_RS13950, BD_RS18090, BD_RS13960, BD_RS13975, Bd3050 -> Mixed, incl. Capsule synthesis protein, CapA, and Protein heterodimerization activity
BD_RS03490, phoH, maoC, BD_RS03505, doxD -> Mixed, incl. Photoreceptor activity, and PIN-like domain superfamily
BD_RS00970, BD_RS00980, BD_RS00985, BD_RS00990, BD_RS00995 -> Mixed, incl. RNA polymerase sigma factor, region 3/4-like, and HAMP domain
BD_RS02045, choA, BD_RS03385, BD_RS18145, BD_RS03390, BD_RS03395, Bd0968, BD_RS04465, BD_RS04470, cyaA, BD_RS05890, BD_RS06260, BD_RS06265, BD_RS06270, BD_RS18165, BD_RS08325, BD_RS08330, BD_RS09580, BD_RS09845, BD_RS09855, BD_RS11830, BD_RS11835, BD_RS11880, BD_RS12050, BD_RS12055, cyaK, BD_RS12065, BD_RS12070, Bd2643, BD_RS12075, choD, cyaA10, BD_RS12415, BD_RS13825, BD_RS13830, BD_RS13835, BD_RS13840, BD_RS14000, BD_RS14070, phcB, cyaC, BD_RS14085, BD_RS14090, estA, BD_RS14695, BD_RS14700, BD_RS14705, BD_RS15345, BD_RS15435, BD_RS15845, BD_RS16995, BD_RS17000, BD_RS17205, BD_RS17210, BD_RS17215 -> Mixed, incl. Cyclic nucleotide-binding domain, and Adenylyl cyclase class-3/4/guanylyl cyclase
BD_RS02045, Bd0968, BD_RS04465, BD_RS04470, cyaA, BD_RS05890, BD_RS18165, BD_RS09580, BD_RS11830, BD_RS11835, BD_RS11880, BD_RS12050, BD_RS12055, cyaK, BD_RS12065, BD_RS12070, Bd2643, BD_RS12075, cyaA10, BD_RS12415, BD_RS13825, BD_RS13830, BD_RS13835, BD_RS13840, BD_RS14000, BD_RS14070, phcB, cyaC, BD_RS14085, BD_RS14090, estA, BD_RS14695, BD_RS14700, BD_RS14705, BD_RS15345, BD_RS15435, BD_RS15845 -> Mixed, incl. Cyclic nucleotide-binding domain, and Adenylyl cyclase class-3/4/guanylyl cyclase
BD_RS02045, Bd0968, BD_RS04465, BD_RS04470, cyaA, BD_RS05890, BD_RS18165, BD_RS09580, BD_RS11830, BD_RS11835, BD_RS11880, cyaK, BD_RS12065, BD_RS12070, Bd2643, BD_RS12075, cyaA10, BD_RS12415, BD_RS14000, BD_RS14070, phcB, cyaC, BD_RS14085, BD_RS14090, estA, BD_RS14695, BD_RS14700, BD_RS14705, BD_RS15345, BD_RS15435, BD_RS15845 -> Mixed, incl. Cyclic nucleotide-binding domain, and Adenylyl cyclase class-3/4/guanylyl cyclase
BD_RS02045, cyaA, BD_RS05890, BD_RS18165, BD_RS09580, BD_RS11830, BD_RS11835, BD_RS11880, cyaK, cyaA10, BD_RS12415, BD_RS14000, BD_RS14070, phcB, cyaC, BD_RS14085, BD_RS14090, estA, BD_RS14695, BD_RS14700, BD_RS14705, BD_RS15345, BD_RS15435, BD_RS15845 -> Cyclic nucleotide-binding domain, and Adenylyl cyclase class-3/4/guanylyl cyclase
BD_RS02045, cyaA, BD_RS05890, BD_RS18165, BD_RS09580, BD_RS11830, BD_RS11835, BD_RS11880, cyaK, cyaA10, BD_RS12415, BD_RS14000, BD_RS15345, BD_RS15435, BD_RS15845 -> Cyclic nucleotide-binding domain, and Adenylyl cyclase class-3/4/guanylyl cyclase
cyaA, BD_RS18165, cyaK, cyaA10, BD_RS12415 -> Adenylyl cyclase class-3/4/guanylyl cyclase, and Cyclic nucleotide-binding, conserved site
BD_RS02045, BD_RS11830, BD_RS11835, BD_RS14000, BD_RS15845 -> Crp-type HTH domain, and Cyclic nucleotide-binding domain
BD_RS14070, phcB, cyaC, BD_RS14085, BD_RS14090 -> Mixed, incl. Methyltransferase domain, and Permuted papain-like amidase enzyme, YaeF/YiiX, C92 family
choA, BD_RS03385, BD_RS18145, BD_RS03390, BD_RS03395, BD_RS06260, BD_RS06265, BD_RS06270, BD_RS08325, BD_RS08330, BD_RS09845, BD_RS09855, choD, BD_RS16995, BD_RS17000, BD_RS17205, BD_RS17210, BD_RS17215 -> Mixed, incl. GMC oxidoreductase, and Arsenite transport
choA, BD_RS03385, BD_RS18145, BD_RS03390, BD_RS03395, BD_RS09855, choD, BD_RS16995, BD_RS17000, BD_RS17205, BD_RS17210, BD_RS17215 -> Mixed, incl. GMC oxidoreductase, and Arsenite transport
